Organism: Alloyangia pacifica YSBP01, genome GCF_003111685.1 (Alphaproteobacteria); 1 of 33 orthologous groups of one pathway present.

- RPS27A, Ribosomal protein S27E (COG2051): CEW88_RS12145 (WP_108967131.1, 372 aa)
Not found in this genome: Rpl7Ae (COG1358), RPP1A (COG2058), RPL13 (COG4352), RPL14A (COG2163), RPL15A (COG1632), RPL18A (COG1727), RPL19A (COG2147), RPL20A (COG2157), RPL21A (COG2139), RPL24A (COG2075), RPL30E (COG1911), RPL31A (COG2097), Rpl32e (COG1717), RPL34A (COG2174), Rpl35A (COG2451), RPL43A (COG1997), RPL37A (COG2126), RPL39 (COG2167), RPL40A (COG1552), RPL42A (COG1631), RPS3A (COG1890), RPS4A (COG1471), RPS6A (COG2125), RPS8A (COG2007), RPS17A (COG1383), RPS19A (COG2238), RPS24A (COG2004), RPS25 (COG4901), RPS26B (COG4830), RPS27ae (COG1998), RPS28A (COG2053), RPS30 (COG4919)

Pathway or system: Archaeal ribosomal proteins.
